Organism: Streptomyces alboflavus. Proteins placed by automatic annotation (unreviewed entries).

Sub-pathway: L-glutamate from L-proline
Step 1 of 2: proline dehydrogenase (EC 1.5.5.2). Genes: SMD44_06133 (A0A1Z1WJN2)
  L-proline + a quinone = (S)-1-pyrroline-5-carboxylate + a quinol + H(+) [RHEA:23784]
Step 2 of 2: L-glutamate gamma-semialdehyde dehydrogenase (EC 1.2.1.88). Genes: SMD44_06134 (A0A1Z1WK30)
  L-glutamate 5-semialdehyde + NAD(+) + H2O = L-glutamate + NADH + 2 H(+) [RHEA:30235]

Pathway: L-proline degradation into L-glutamate (amino-acid degradation) in Streptomyces alboflavus.
